AGORA2 Prevotella buccae D17: Sphingolipid metabolism
Organism: Prevotella buccae D17
6 reactions and 26 genes.
Reactions are grouped by the subsystem they have in other AGORA2 strains.

1. N-Acetyl-D-galactosaminyl-(N-acetylneuraminyl)-D-galactosyl-D-glucosylceramide Hydrolase (AGAGGCERH)
   N-Acetyl-D-galactosaminyl-1,4-beta-N-acetylneuraminyl-2,3-alpha-D- galactosyl-1,4-beta-D-glucosylceramide + H2O <-> N-acetylneuraminate + GA2  (cytoplasm)
   Genes: HMPREF0649_RS05230 or HMPREF0649_RS01700 or WP_004343657.1 or HMPREF0649_RS13075 or HMPREF0649_RS04910 or WP_004340481.1 or HMPREF0649_RS04415 or HMPREF0649_RS12890

2. (N-Acetylneuraminyl)-D-galactosyl-D-glucosylceramide hydrolase (DGALGCH)
   beta-D-Galactosyl-1,4-beta-D-glucosylceramide + N-acetylneuraminate <-> alpha-N-acetylneuraminosyl-(2->3)-beta-D-galactosyl-(1->4)-beta-D-glucosylceramide(1-) + H2O  (cytoplasm)
   Genes: HMPREF0649_RS05230 or HMPREF0649_RS01700 or WP_004343657.1 or HMPREF0649_RS13075 or HMPREF0649_RS12890 or HMPREF0649_RS04415 or WP_004340481.1 or HMPREF0649_RS04910

3. beta-D-Galactosyl-1,4-beta-D-glucosylceramide galactohydrolase (BGBGCGH)
   beta-D-Galactosyl-1,4-beta-D-glucosylceramide + H2O <-> D-Galactose + D-glucosyl-N-acylsphingosine  (cytoplasm)
   Genes: HMPREF0649_RS13315 or HMPREF0649_RS03550 or HMPREF0649_RS05110 or HMPREF0649_RS10720 or WP_004341513.1 or HMPREF0649_RS03480 or WP_004341105.1 or HMPREF0649_RS08485 or HMPREF0649_RS03585 or HMPREF0649_RS08750 or HMPREF0649_RS03925 or WP_004341099.1 or WP_004342376.1 or WP_039859102.1 or WP_039858229.1 or HMPREF0649_RS03465 or HMPREF0649_RS04850

4. beta-D-Galactosyl-1,4-beta-D-glucosylceramide galactohydrolase (BGSLGCGH)
   beta-D-Galactosyl-1,4-beta-D-glucosylceramide + H2O <-> beta D-Galactose + D-glucosyl-N-acylsphingosine  (cytoplasm)
   Genes: HMPREF0649_RS04850 or HMPREF0649_RS03465 or WP_039858229.1 or WP_004342376.1 or WP_039859102.1 or WP_004341099.1 or HMPREF0649_RS03925 or HMPREF0649_RS08750 or HMPREF0649_RS03585 or HMPREF0649_RS08485 or WP_004341105.1 or HMPREF0649_RS03480 or WP_004341513.1 or HMPREF0649_RS10720 or HMPREF0649_RS05110 or HMPREF0649_RS03550 or HMPREF0649_RS13315

5. Sphingomyelin Phosphodiesterase (HMR_0795), EC 3.1.4.12
   H2O + sphingomyelin betaine -> choline phosphate(1-) + N-acylsphingosine + H+  (cytoplasm)
   Genes: HMPREF0649_RS02690

6. Sialidase, Cytosol (Neu2) (NEU21)
   N-acetylneuraminosyl-D-galactosyl-N-acetyl-D-galactosaminyl-(N-acetylneuraminosyl)-D-galactosyl-D-glucosylceramide dianion + H2O -> N-acetylneuraminate + ganglioside GM1  (cytoplasm)
   Genes: HMPREF0649_RS01700 or WP_004343657.1 or HMPREF0649_RS05230 or WP_004340481.1 or HMPREF0649_RS04910 or HMPREF0649_RS04415 or HMPREF0649_RS12890 or HMPREF0649_RS13075

Genes: HMPREF0649_RS05230, HMPREF0649_RS01700, WP_004343657.1, HMPREF0649_RS13075, HMPREF0649_RS04910, WP_004340481.1, HMPREF0649_RS04415, HMPREF0649_RS12890, HMPREF0649_RS13315, HMPREF0649_RS03550, HMPREF0649_RS05110, HMPREF0649_RS10720, WP_004341513.1, HMPREF0649_RS03480, WP_004341105.1, HMPREF0649_RS08485, HMPREF0649_RS03585, HMPREF0649_RS08750, HMPREF0649_RS03925, WP_004341099.1, WP_004342376.1, WP_039859102.1, WP_039858229.1, HMPREF0649_RS03465, HMPREF0649_RS04850, HMPREF0649_RS02690